Organism: Triatoma infestans. Proteins placed by automatic annotation (unreviewed entries).

Other members. Genes: A0A023FAH3

Pathway: menaquinone biosynthesis (quinol/quinone metabolism) in Triatoma infestans.
